Peptidoglycan recycling in Noviherbaspirillum cavernae

Class: Cell wall biogenesis. Proteins placed by automatic annotation (unreviewed entries).

Member: anhydro-N-acetylmuramic acid kinase (EC 2.7.1.170). Genes: anmK (D3870_15200, A0A418X408)
  1,6-anhydro-N-acetyl-beta-muramate + ATP + H2O = N-acetyl-D-muramate 6-phosphate + ADP + H(+) [RHEA:24952]
Member: UDP-N-acetylmuramate L-alanyl-gamma-D-glutamyl-meso-2,6-diaminoheptanedioate ligase (EC 6.3.2.45). Genes: mpl (D3870_02890, A0A418WXY4)
  UDP-N-acetyl-alpha-D-muramate + L-alanyl-gamma-D-glutamyl-meso-2,6-diaminopimelate + ATP = UDP-N-acetyl-alpha-D-muramoyl-L-alanyl-gamma-D-glutamyl-meso-2,6-diaminopimelate + ADP + phosphate + H(+) [RHEA:29563]
Other members. Genes: nagZ (D3870_07060, A0A418WZX9)
